Organism: Mucilaginibacter terrenus. Proteins placed by automatic annotation (unreviewed entries).

Other members. Genes: DYU05_05790 (A0A3E2NVR9)

Pathway: methylamine degradation (one-carbon metabolism) in Mucilaginibacter terrenus.
